trastuzumab pharmacodynamics pathway
Ictidomys tridecemlineatus, Rat Genome Database Pathway Ontology annotations

The pathway of trastuzumab-target interaction and of the biochemical or physiological responses to drug. The drug interferes with the epidermal growth factor receptor 2, overexpressed in certain cancer types. Genetic variations can cause differences in the response of the organism to the drug.

Identifier: PW:0002353
Parent terms: is a trastuzumab drug pathway
Evidence codes: ISO sequence orthology

Genes annotated directly (1):
- Egfr (epidermal growth factor receptor): ISO from SMPDB
